Vesicle trafficking > endocytic trafficking > ESCRT-mediated sorting > VPS4-VTA1 ESCRT-disassembly complex > regulatory component VTA1
Davidia involucrata, MapMan bin assignment (PLAZA 5.0)

Identifier: 22.4.1.4.2
Parent bin: Vesicle trafficking > endocytic trafficking > ESCRT-mediated sorting > VPS4-VTA1 ESCRT-disassembly complex

Genes assigned to this bin (2):
- Dinv22229
- Dinv40796
